Organism: Populus trichocarpa
Source: PlantGSEA

Genes (2):
- Potri.009G168400
- Potri.004G207000

Gene list: KEGG_HOMOSERINE_KINASE
homoserine kinase
